Biotin metabolism - Gimibacter soli
KEGG pathway gso00780
Organism: Gimibacter soli (Prokaryotes > Bacteria > Alphaproteobacteria > Gimibacter)
Projected from a reference pathway through KEGG orthologs, so not all of it need apply to this organism.
Class: Metabolism > Metabolism of cofactors and vitamins

Biotin (vitamin H or vitamin B7) is the essential cofactor of biotin-dependent carboxylases, such as pyruvate carboxylase and acetyl-CoA carboxylase. Mammals cannot synthesize biotin, while in bacteria, fungi, and plants it is synthesized from pimelate thioester through different pathways. In E. coli and many organisms, pimelate thioester is derived from malonyl-ACP. The pathway starts with the methylation to malonyl-ACP methyl ester, followed by the fatty acid chain elongation cycle to form pimeloyl-ACP methyl ester, which is then demethylated to form pimeloyl-ACP. Pimeloyl-ACP is converted to biotin through the final four steps in the biotin bicyclic ring assembly, which are conserved among biotin-producing organisms. In B. subtilis, biotin is derived from pimeloyl-ACP formed by oxidative cleavage of long-chain acyl-ACPs. Some bacteria synthesize biotin from pimeloyl-CoA derived from pimelate. Biotin is covalently attached to biotin-dependent carboxylase by biotin protein ligase, also known as holocarboxylase synthase in mammals, to form an active holocarboxylase. After degradation of the biotinylated carboxylase into biocytin, it is further degraded by biotinidase to release free biotin, which is recycled in holocarboxylase synthesis. Biotin is catabolized by beta-oxidation of the valeric acid side chain or oxidation of sulfur in the heterocyclic ring.

Pimeloyl-ACP biosynthesis, BioC-BioH pathway, malonyl-ACP => pimeloyl-ACP (module M00572, partly present)
(1) Malonyl-[acyl-carrier protein] => Malonyl-[acp] methyl ester. Reaction R09543. No gene is listed for this step.
(2) Malonyl-[acp] methyl ester => 3-Ketoglutaryl-[acp] methyl ester. Malonyl-[acp] methyl ester + Malonyl-[acyl-carrier protein] <=> 3-Ketoglutaryl-[acp] methyl ester + CO2 + Acyl-carrier protein (R10115, EC 2.3.1.179). Catalysed by 3-oxoacyl-[acyl-carrier-protein] synthase II: fabF (PH603_09595).
(3) 3-Ketoglutaryl-[acp] methyl ester => 3-Hydroxyglutaryl-[acp] methyl ester. 3-Ketoglutaryl-[acp] methyl ester + NADPH + H+ <=> 3-Hydroxyglutaryl-[acp] methyl ester + NADP+ (R10116, EC 1.1.1.100). Catalysed by 3-oxoacyl-[acyl-carrier protein] reductase: fabG (PH603_09585).
(4) 3-Hydroxyglutaryl-[acp] methyl ester => Enoylglutaryl-[acp] methyl ester. 3-Hydroxyglutaryl-[acp] methyl ester <=> Enoylglutaryl-[acp] methyl ester + H2O (R10117, EC 4.2.1.59). Catalysed by 3-hydroxyacyl-[acyl-carrier-protein] dehydratase: fabZ (PH603_10475).
(5) Enoylglutaryl-[acp] methyl ester => Glutaryl-[acp] methyl ester. Enoylglutaryl-[acp] methyl ester + NADPH + H+ <=> Glutaryl-[acp] methyl ester + NADP+ (R10118, EC 1.3.1.10). Catalysed by enoyl-[acyl-carrier protein] reductase I: PH603_08830.
(6) Glutaryl-[acp] methyl ester => 3-Ketopimeloyl-[acp] methyl ester. Glutaryl-[acp] methyl ester + Malonyl-[acyl-carrier protein] <=> 3-Ketopimeloyl-[acp] methyl ester + CO2 + Acyl-carrier protein (R10119, EC 2.3.1.179). Catalysed by 3-oxoacyl-[acyl-carrier-protein] synthase II: fabF.
(7) 3-Ketopimeloyl-[acp] methyl ester => 3-Hydroxypimeloyl-[acp] methyl ester. 3-Ketopimeloyl-[acp] methyl ester + NADPH + H+ <=> 3-Hydroxypimeloyl-[acp] methyl ester + NADP+ (R10120, EC 1.1.1.100). Catalysed by 3-oxoacyl-[acyl-carrier protein] reductase: fabG.
(8) 3-Hydroxypimeloyl-[acp] methyl ester => Enoylpimeloyl-[acp] methyl ester. 3-Hydroxypimeloyl-[acp] methyl ester <=> Enoylpimeloyl-[acp] methyl ester + H2O (R10121, EC 4.2.1.59). Catalysed by 3-hydroxyacyl-[acyl-carrier-protein] dehydratase: fabZ.
(9) Enoylpimeloyl-[acp] methyl ester => Pimeloyl-[acyl-carrier protein] methyl ester. Enoylpimeloyl-[acp] methyl ester + NADPH + H+ <=> Pimeloyl-[acyl-carrier protein] methyl ester + NADP+ (R10122, EC 1.3.1.10). Catalysed by enoyl-[acyl-carrier protein] reductase I: PH603_08830.
(10) Pimeloyl-[acyl-carrier protein] methyl ester => Pimeloyl-[acyl-carrier protein]. Reaction R09725. No gene is listed for this step.

Biotin biosynthesis, pimeloyl-ACP/CoA => biotin (module M00123, partly present)
(1) Pimeloyl-[acyl-carrier protein] => 8-Amino-7-oxononanoate. Pimeloyl-[acyl-carrier protein] + L-Alanine <=> 8-Amino-7-oxononanoate + Acyl-carrier protein + CO2 (R10124, EC 2.3.1.47). Catalysed by 8-amino-7-oxononanoate synthase: PH603_03900.
(2) New starting compound: Pimeloyl-CoA => 8-Amino-7-oxononanoate. Pimeloyl-CoA + L-Alanine <=> 8-Amino-7-oxononanoate + CoA + CO2 (R03210, EC 2.3.1.47). Catalysed by 8-amino-7-oxononanoate synthase: PH603_03900.
(3) 8-Amino-7-oxononanoate => 7,8-Diaminononanoate. S-Adenosyl-L-methionine + 8-Amino-7-oxononanoate <=> S-Adenosyl-4-methylthio-2-oxobutanoate + 7,8-Diaminononanoate (R03231, EC 2.6.1.62). Catalysed by adenosylmethionine---8-amino-7-oxononanoate aminotransferase: PH603_03910.
(4) 7,8-Diaminononanoate => Dethiobiotin. ATP + 7,8-Diaminononanoate + CO2 <=> ADP + Orthophosphate + Dethiobiotin (R03182, EC 6.3.3.3). Catalysed by dethiobiotin synthetase: bioD (PH603_03895).
(5) Dethiobiotin => Biotin. Reaction R01078. No gene is listed for this step.

Further reactions
- 8-Amino-7-(carboxyamino)nonanoate => Dethiobiotin. 8-Amino-7-(carboxyamino)nonanoate + ATP <=> Dethiobiotin + ADP + Orthophosphate (R12934, EC 6.3.3.3). Catalysed by dethiobiotin synthetase: bioD.
- Biotin => Biotinyl-5'-AMP. ATP + Biotin <=> Diphosphate + Biotinyl-5'-AMP (R01074, EC 6.3.4.15). Catalysed by BirA family transcriptional regulator, biotin operon repressor / biotin---[acetyl-CoA-carboxylase] ligase: PH603_08600.
- Biotinyl-5'-AMP => Holo-[carboxylase]. Biotinyl-5'-AMP + Apo-[carboxylase] <=> AMP + Holo-[carboxylase] (R05145, EC 6.3.4.15). Catalysed by BirA family transcriptional regulator, biotin operon repressor / biotin---[acetyl-CoA-carboxylase] ligase: PH603_08600.

Other genes on the map
- PH603_11800: aminotransferase class I/II-fold pyridoxal phosphate-dependent enzyme [K00654; EC 2.3.1.50]
